# Nomo1
Organism: Rattus norvegicus (translated from human by orthology)
Evidence: text mining, prediction, high-throughput screens or automatic expansion of pathway diagrams; not curated as such by hand
Identifier: D3ZSA9

Text-mined or predicted regulation:
1. Transcription factors without a cited paper, each regulates transcription of Nomo1: A0A8I5ZMQ8, Ets1, Foxa1, Foxp1, Gata3, Spi1 [PAZAR, DoRothEA confidence D]